S-adenosyl-L-methionine biosynthesis in Chitinibacter bivalviorum

Class: Amino-acid biosynthesis. Proteins placed by automatic annotation (unreviewed entries).

Sub-pathway: S-adenosyl-L-methionine from L-methionine
Step 1 of 1: methionine adenosyltransferase (EC 2.5.1.6). Genes: metK (HQ393_14850, A0A7H9BME7)
  L-methionine + ATP + H2O = S-adenosyl-L-methionine + phosphate + diphosphate [RHEA:21080]
